Selenocysteinyl-tRNA(Sec) biosynthesis in Metarhizium guizhouense ARSEF 977

Class: Aminoacyl-tRNA biosynthesis. Proteins placed by automatic annotation (unreviewed entries).

Other members. Genes: MGU_02494 (A0A0B4HEK5)
